Pathway: Chemical carcinogenesis - DNA adducts - Panthera leo (lion)
KEGG pathway plez05204
Organism: Panthera leo (lion) (Eukaryotes > Animals > Mammals > Carnivora)
The steps and any description are KEGG's general ones. This genome's genes are matched to them by orthology.
Class: Human Diseases > Cancer: overview

It has been estimated that exposure to environmental chemical carcinogens may contribute significantly to the causation of a sizable fraction, perhaps a majority, of human cancers. Human carcinogens act through a variety of genotoxic and non-genotoxic mechanisms. Genotoxic carcinogens can attack biological macromolecules such as DNA and RNA either directly or indirectly through metabolism, resulting in the formation of adducts with these macromolecules. If DNA adducts escape cellular repair mechanisms and persist, they may lead to miscoding, resulting in permanent mutations. Mutations cause an undefined number of cell changes, translated into aberrant protein expression and in changes in cell cycle control.

Genes:
  122217552: arylamine N-acetyltransferase [K00622; EC 2.3.1.5]
  122217127: UDP-glucuronosyltransferase 2A2 isoform X1 [K00699; EC 2.4.1.17]
  122218179: UDP-glucuronosyltransferase 2C1-like isoform X1 [K00699; EC 2.4.1.17]
  EPHX1 (122211984): microsomal epoxide hydrolase [K01253; EC 3.3.2.9]
  HPGDS (122218036): prostaglandin-H2 D-isomerase / glutathione transferase [K04097; EC 5.3.99.2, 2.5.1.18]
  122221160: cytochrome P450 family 1 subfamily A1 [K07408; EC 1.14.14.1]
  122221159: cytochrome P450 family 1 subfamily A2 [K07409; EC 1.14.14.1]
  122216410: cytochrome P450 family 1 subfamily B1 [K07410; EC 1.14.14.1]
  122202043: cytochrome P450 family 2 subfamily E1 [K07415; EC 1.14.14.-]
  PTGS2 (122211393): prostaglandin-endoperoxide synthase 2 [K11987; EC 1.14.99.1]
  GSTK1 (122212940): glutathione S-transferase kappa 1 [K13299; EC 2.5.1.18]
  HSD11B1 (122212187): corticosteroid 11-beta-dehydrogenase isozyme 1 [K15680; EC 1.1.1.146]
  HSD11B1L (122213811): corticosteroid 11-beta-dehydrogenase isozyme 1 [K15680; EC 1.1.1.146]
  GSTP1 (122200858): glutathione S-transferase P [K23790; EC 2.5.1.18]
